One subsystem of Gut microbiome atlas model msp_0314, a genome-scale metabolic model of unclassified Christensenellaceae-Catabacteriaceae (metagenomic species pangenome msp_0314): 23 reactions.
The model file names no subsystems; reactions are grouped by the subsystem or pathway that their identifiers have in BiGG, VMH, KEGG or MetaCyc, so a group may be only a fragment of its pathway.

- Acetyl-CoA + L-Serine => CoA + O-Acetyl-L-serine in the cytosol. serine O-acetyltransferase (EC 2.3.1.30), no gene assigned.
- H2S + O-Acetyl-L-serine => Acetate + H+ + L-Cysteine in the cytosol. O3-Acetyl-L-serine acetate-lyase (adding hydrogen sulfide) (EC 2.5.1.47, 2.5.1.65, 4.2.99.8), no gene assigned.
- L-Cysteine + O-Acetyl-L-homoserine <=> Acetate + Cystathionine in the cytosol. O-Acetyl-L-homoserine succinate-lyase (adding cysteine) (EC 2.5.1.49, 4.2.99.9), no gene assigned.
- H2O + L-Cysteine => NH3 + Pyruvate + H2S in the cytosol. L-Cysteine L-homocysteine-lyase (deaminating) (EC 4.1.99.1, 4.4.1.1, 4.4.1.8), no gene assigned.
- H2O + L-Cystine <=> NH3 + Pyruvate + Thiocysteine in the cytosol. L-Cystine Lysteine-lyase (deaminating) (EC 4.4.1.1, 4.4.1.8), no gene assigned.
- H2S + O-Acetyl-L-homoserine => Acetate + H+ + Homocysteine in the cytosol. O-Acetyl-L-homoserine acetate-lyase (adding methanethiol) (EC 2.5.1.49, 4.2.99.8, 4.2.99.10), no gene assigned.
- Adenosine + Homocysteine => H2O + S-Adenosyl-homocysteine in the cytosol. S-Adenosyl-L-homocysteine hydrolase (EC 3.3.1.1), no gene assigned.
- H2O + S-Adenosyl-homocysteine <=> Adenine + S-Ribosylhomocysteine in the cytosol. S-Adenosyl-L-homocysteine homocysteinylribohydrolase (EC 3.2.2.9), no gene assigned.
- 5-Methyltetrahydrofolate + Homocysteine => L-Methionine + Tetrahydrofolate in the cytosol. 5-Methyltetrahydrofolate:L-homocysteine S-methyltransferase (EC 2.1.1.13, 2.1.1.14), no gene assigned.
- H2O + ATP + L-Methionine <=> Phosphate + PPi + S-Adenosyl-L-methionine in the cytosol. ATP:L-methione S-adenosyltransferase (EC 2.5.1.6), no gene assigned.
- S-Adenosyl-L-methionine + DNA cytosine => S-Adenosyl-homocysteine + H+ + DNA 5-methylcytosine in the cytosol. S-Adenosyl-L-methionine:DNA (cytosine-5-)-methyltransferase (EC 2.1.1.37), no gene assigned.
- H2O + L-Methionine <=> NH3 + 2-Oxobutyrate + MTTL in the cytosol. L-Methionine methanethiol-lyase (deaminating) (EC 4.4.1.11), no gene assigned.
- O2 + L-Cysteine => H+ + 3-Sulfinoalanine in the cytosol. L-Cysteine:oxygen oxidoreductase (EC 1.13.11.20), no gene assigned.
- 2-Oxoglutarate + L-Cysteine <=> L-Glutamate + Mercaptopyruvate in the cytosol. L-Cysteine:2-oxoglutarate aminotransferase (EC 2.6.1.3, 2.6.1.1), no gene assigned.
- 2-Oxoglutarate + L-Cysteate <=> L-Glutamate + 3-Sulfopyruvate in the cytosol. L-Cysteate:2-oxoglutarate aminotransferase (EC 2.6.1.1), no gene assigned.
- L-Glutamate + 3-Sulfinopyruvate => 2-Oxoglutarate + 3-Sulfinoalanine in the cytosol. 3-Sulfino-L-alanine:2-oxoglutarate aminotransferase (EC 2.6.1.1), no gene assigned.
- L-Serine <=> H2O + Dehydroalanine in the cytosol. L-Serine hydro-lyase (deaminating) (EC 4.3.1.17), no gene assigned.
- Acetyl-CoA + L-Homoserine => CoA + O-Acetyl-L-homoserine in the cytosol. Acetyl-CoA:L-homoserine O-acetyltransferase (EC 2.3.1.31), no gene assigned.
- H2S2O3 + O-Acetyl-L-homoserine + trdrd => Acetate + Sulfite + Homocysteine + trdox in the cytosol. O-Acetyl-L-homoserine acetate-lyase (adding methanethiol) (EC 2.5.1.49), no gene assigned.
- Succinyl-CoA + L-Homoserine => CoA + O-Succinyl-L-homoserine in the cytosol. Succinyl-CoA:L-homoserine O-succinyltransferase (EC 2.3.1.46), no gene assigned.
- ATP + 5-Methylthio-D-ribose => ADP + methylthioribose-1-phosphate in the cytosol. ATP:S5-methyl-5-thio-D-ribose 1-phosphotransferase (EC 2.7.1.100), no gene assigned.
- methylthioribose-1-phosphate <=> methylthioribulose-1-phosphate in the cytosol. 5-Methylthio-5-deoxy-D-ribose-1-phosphate ketol-isomerase (EC 5.3.1.23), no gene assigned.
- H2O + L-Cysteate => NH3 + Pyruvate + Sulfite in the cytosol. L-cysteate bisulfite-lyase (deaminating) (EC 4.4.1.25), no gene assigned.

Subsystem: Cysteine and methionine metabolism